# RNA biosynthesis > transcriptional regulation > MYB  transcription factor superfamily > transcription factor (MYB-related)

Organism: Asparagus officinalis
Source: MapMan bin assignment (PLAZA 5.0)

Genes assigned to this bin (32):
evm.TU.AsparagusV1_01.1700.V1.1 evm.TU.AsparagusV1_01.2034.V1.1 evm.TU.AsparagusV1_01.2080.V1.1 evm.TU.AsparagusV1_01.2739.V1.1 evm.TU.AsparagusV1_01.2740.V1.1 evm.TU.AsparagusV1_01.3638.V1.1 evm.TU.AsparagusV1_01.963.V1.1 evm.TU.AsparagusV1_01.968.V1.1 evm.TU.AsparagusV1_02.21.V1.1 evm.TU.AsparagusV1_04.3217.V1.1 evm.TU.AsparagusV1_04.3272.V1.1 evm.TU.AsparagusV1_04.357.V1.1 evm.TU.AsparagusV1_04.713.V1.1 evm.TU.AsparagusV1_04.714.V1.1 evm.TU.AsparagusV1_04.758.V1.1 evm.TU.AsparagusV1_05.1230.V1.1 evm.TU.AsparagusV1_05.218.V1.1 evm.TU.AsparagusV1_05.2784.V1.1 evm.TU.AsparagusV1_05.2926.V1.1 evm.TU.AsparagusV1_06.635.V1.1 evm.TU.AsparagusV1_06.791.V1.1 evm.TU.AsparagusV1_07.1096.V1.1 evm.TU.AsparagusV1_07.13.V1.1 evm.TU.AsparagusV1_07.1420.V1.1 evm.TU.AsparagusV1_07.2339.V1.1
evm.TU.AsparagusV1_07.3783.V1.1 evm.TU.AsparagusV1_08.334.V1.1 evm.TU.AsparagusV1_08.3570.V1.1 evm.TU.AsparagusV1_09.1003.V1.1 evm.TU.AsparagusV1_10.273.V1.1 evm.TU.AsparagusV1_10.376.V1.1 evm.TU.AsparagusV1_10.762.V1.1

Identifier: 15.5.2.2
Parent bin: RNA biosynthesis > transcriptional regulation > MYB  transcription factor superfamily
